xanthine and xanthosine salvage

Organism: Bifidobacterium breve 689b
Source: Bifidobacterium_breve_689b_PGDB PathoLogic 1.0 (computationally predicted pathway/genome database)

Steps:
1. xanthosine + phosphate <=> xanthine + α-D-ribose-1-phosphate (EC 2.4.2.1; XANTHOSINEPHOSPHORY-RXN)
   no enzyme is linked to this step in the database
2. xanthine + 5-phospho-α-D-ribose 1-diphosphate => XMP + diphosphate (EC 2.4.2.22; XANPRIBOSYLTRAN-RXN)
   enzyme: Xanthine phosphoribosyltransferase, encoded by xpt (KFKCNJGC_00911)

Genes (1): xpt

Identifier: SALVPURINE2-PWY
Pathway class: Purine Nucleotide Salvage
Linked pathways: XMP -> superpathway of guanosine nucleotides de novo biosynthesis II
Evidence: computational
